Protein homeostasis > ubiquitin-proteasome system > ubiquitin-fold protein deconjugation > ubiquitin deconjugation > UBP deubiquitinase activities > deubiquitinase (UBP22)
Marchantia polymorpha, MapMan bin assignment (PLAZA 5.0)

Identifier: 19.2.3.1.1.7
Parent bin: Protein homeostasis > ubiquitin-proteasome system > ubiquitin-fold protein deconjugation > ubiquitin deconjugation > UBP deubiquitinase activities

Genes assigned to this bin (1):
- Mapoly0053s0037
